Protein modification > phosphorylation > protein kinase (Aurora)
Miscanthus sinensis, MapMan bin assignment (PLAZA 5.0)

Identifier: 18.4.7
Parent bin: Protein modification > phosphorylation

Genes assigned to this bin (7):
Misin02G056300 Misin07G408200 Misin08G201900 Misin16G023600 Misin06G027700 Misin17G026600 Misin05G036500
